# RNA biosynthesis > transcriptional regulation > B3  transcription factor superfamily > transcription factor (RAV/NGATHA)

Organism: Olea europaea
Source: MapMan bin assignment (PLAZA 5.0)

Genes assigned to this bin (12):
Oeu002322.1, Oeu007205.1, Oeu009297.1, Oeu010772.1, Oeu017696.1, Oeu020473.1, Oeu020474.1, Oeu029806.1, Oeu029807.1, Oeu041659.2, Oeu042033.1, Oeu058571.1

Identifier: 15.5.5.3
Parent bin: RNA biosynthesis > transcriptional regulation > B3  transcription factor superfamily
